UMP biosynthesis via salvage pathway in Candidatus Brocadia fulgida

Class: Pyrimidine metabolism. Proteins placed by automatic annotation (unreviewed entries).

Sub-pathway: uracil from uridine (phosphorylase route)
Step 1 of 1: uridine phosphorylase (EC 2.4.2.3); pyrimidine-nucleoside phosphorylase (EC 2.4.2.2). Genes: udp (BROFUL_03067, A0A0M2UTA9)
  uridine + phosphate = alpha-D-ribose 1-phosphate + uracil [RHEA:24388]
